Phospholipid metabolism in Caloramator mitchellensis

Class: Lipid metabolism. Proteins placed by automatic annotation (unreviewed entries).

Member: phosphate acyltransferase (EC 2.3.1.274). Genes: plsX (ABG79_01139, A0A0R3K1U9)
  a fatty acyl-[ACP] + phosphate = an acyl phosphate + holo-[ACP] [RHEA:42292]
